CDP-diacylglycerol biosynthesis in Serilophus lunatus

Class: Phospholipid metabolism. Proteins placed by automatic annotation (unreviewed entries).

Sub-pathway: CDP-diacylglycerol from sn-glycerol 3-phosphate
Step 3 of 3: phosphatidate cytidylyltransferase (EC 2.7.7.41). Genes: Cds2 (SERLUN_R08710, A0A7L1D1E4)
  a 1,2-diacyl-sn-glycero-3-phosphate + CTP + H(+) = a CDP-1,2-diacyl-sn-glycerol + diphosphate [RHEA:16229]
  1,2-di-(9Z-octadecenoyl)-sn-glycero-3-phosphate + CTP + H(+) = 1,2-di-(9Z-octadecenoyl)-sn-glycero-3-cytidine-5'-diphosphate + diphosphate [RHEA:45676]
  1-octadecanoyl-2-(9Z-octadecenoyl)-sn-glycero-3-phosphate + CTP + H(+) = 1-octadecanoyl-2-(9Z-octadecenoyl)-sn-glycero-3-cytidine-5'-diphosphate + diphosphate [RHEA:45664]
  1-octadecanoyl-2-(5Z,8Z,11Z,14Z-eicosatetraenoyl)-sn-glycero-3-phosphate + CTP + H(+) = 1-octadecanoyl-2-(5Z,8Z,11Z,14Z-eicosatetraenoyl)-sn-glycero-3-cytidine-5'-diphosphate + diphosphate [RHEA:45648]
  1-octadecanoyl-2-(4Z,7Z,10Z,13Z,16Z,19Z-docosahexaenoyl)-sn-glycero-3-phosphate + CTP + H(+) = 1-octadecanoyl-2-(4Z,7Z,10Z,13Z,16Z,19Z-docosahexaenoyl)-sn-glycero-3-cytidine-5'-diphosphate + diphosphate [RHEA:45668]
  1,2-di-(5Z,8Z,11Z,14Z)-eicosatetraenoyl-sn-glycero-3-phosphate + CTP + H(+) = 1,2-di-(5Z,8Z,11Z,14Z-eicosatetraenoyl)-sn-glycero-3-cytidine-5'-diphosphate + diphosphate [RHEA:45656]
  1,2-di-(9Z,12Z-octadecadienoyl)-sn-glycero-3-phosphate + CTP + H(+) = 1,2-di-(9Z,12Z-octadecadienoyl)-sn-glycero-3-cytidine-5'-diphosphate + diphosphate [RHEA:45672]
  1-hexadecanoyl-2-(5Z,8Z,11Z,14Z-eicosatetraenoyl)-sn-glycero-3-phosphate + CTP + H(+) = 1-hexadecanoyl-2-(5Z,8Z,11Z,14Z-eicosatetraenoyl)-sn-glycero-3-cytidine-5'-diphosphate + diphosphate [RHEA:45652]
  1-octadecanoyl-2-(9Z,12Z-octadecadienoyl)-sn-glycero-3-phosphate + CTP + H(+) = 1-octadecanoyl-2-(9Z,12Z-octadecadienoyl)-sn-glycero-3-cytidine-5'-diphosphate + diphosphate [RHEA:45660]

Not placed at a step:
Other members. Genes: Tamm41 (SERLUN_R12990, A0A7L1DKF7)
